Organism: Oropetium thomaeum
Source: MapMan bin assignment (PLAZA 5.0)

Genes assigned to this bin (1):
- Ot_Chr10_g26133

MapMan bin: Cytoskeleton organisation > nuclear dynamics > nuclear envelope to cytoskeleton bridging > actin cytoskeleton connecting factor (SINE)
Identifier: 20.4.1.1
Parent bin: Cytoskeleton organisation > nuclear dynamics > nuclear envelope to cytoskeleton bridging
